Organism: Streptococcus mutans UA159. Proteins placed by automatic annotation (unreviewed entries).

Other members. Genes: SMU_181 (Q8DW87)

Pathway: isopentenyl diphosphate biosynthesis via mevalonate pathway (isoprenoid biosynthesis) in Streptococcus mutans UA159.
